Ubiquinone biosynthesis in Pararhizobium T808

Genome GCF_029277445.1 (Alphaproteobacteria); 4 of 9 orthologous groups present.

- UbiA, 4-hydroxybenzoate polyprenyltransferase (COG0382; EC 2.5.1.39): PYR65_RS14380 (WP_060638337.1, 480 aa), PYR65_RS17925 (WP_276118956.1, 319 aa)
- UbiH, 2-polyprenyl-6-methoxyphenol hydroxylase (COG0654; EC 1.14.13.240): PYR65_RS02950 (WP_276119838.1, 404 aa), PYR65_RS04945 (WP_276120137.1, 367 aa), PYR65_RS10240 (WP_276120894.1, 376 aa), PYR65_RS10520 (WP_276117922.1, 429 aa), PYR65_RS13475 (WP_276118365.1, 401 aa), PYR65_RS14085 (WP_276118446.1, 381 aa), PYR65_RS21565 (WP_276121516.1, 378 aa), PYR65_RS26365 (WP_276122268.1, 390 aa)
- AarF, Probable protein kinase of UbiI (COG0661): PYR65_RS21285 (WP_276119416.1, 524 aa)
- UbiG, 2-polyprenyl-6-hydroxyphenol methylase (COG2227; EC 2.1.1.222): PYR65_RS07085 (WP_276120455.1, 248 aa), PYR65_RS19780 (WP_060636128.1, 241 aa), PYR65_RS20480 (WP_276119299.1, 241 aa), PYR65_RS21085 (WP_276119380.1, 248 aa)
Not found in this genome: UbiC (COG3161), UbiD (COG0043), UbiX (COG0163), COQ7 (COG2941), COQ4 (COG5031)
